One subsystem of AGORA2 Oxalobacter formigenes HOxBLS, a genome-scale metabolic model of Oxalobacter formigenes HOxBLS, version 2.01: 22 reactions and 17 genes.
Reactions are grouped by the subsystem they have in other AGORA2 strains.

1. glucosamine-1-phosphate N-acetyltransferase, EC 2.3.1.157
   Acetyl-CoA + D-Glucosamine 1-phosphate => N-Acetyl-D-glucosamine 1-phosphate + CoA + H+  (cytoplasm)
   Genes: 556268.6.2102_5_4.peg

2. glutamine synthetase (uaaAgld), EC 6.3.1.2
   ATP + Ammonium + Undecaprenyl-diphospho-N-acetylmuramoyl-(N-acetylglucosamine)-L-alanyl-D-glutamyl-L-lysyl-D-alanyl-D-alanine => ADP + H+ + phosphate + Undecaprenyl-diphospho-N-acetylmuramoyl-(N-acetylglucosamine)-L-alanyl-D-glutaminyl-L-lysyl-D-alanyl-D-alanine  (cytoplasm)
   Genes: 556268.6.peg.719

3. Hexadecanoyl(palmitoyl)-glycerol-3-phosphate O-acyltransferase
   Glycerol 3-phosphate + fa6coa,Iso-C16:0 CoA Isohexadecanoyl-CoA <=> 1-hexadecanoyl-sn-glycerol 3-phosphate + CoA  (cytoplasm)
   Genes: 556268.6.peg.110 and 556268.6.peg.1874

4. phosphoglucosamine mutase, EC 5.4.2.10
   D-Glucosamine 1-phosphate <=> D-Glucosamine 6-phosphate  (cytoplasm)
   Genes: 556268.6.874_3.peg

5. Stearoyl-glycerol-3-phosphate O-acyltransferase
   Glycerol 3-phosphate + Stearoyl-CoA (n-C18:0CoA) => 1-octadecanoyl-sn-glycerol 3-phosphate + CoA  (cytoplasm)
   Genes: 556268.6.peg.110 and 556268.6.peg.1874

6. Tetradecanoyl-CoA(myristoyl)-glycerol-3-phosphate O-acyltransferase
   Glycerol 3-phosphate + Tetradecanoyl-CoA (n-C14:0CoA) <=> 1-tetradecanoyl-sn-glycerol 3-phosphate + CoA  (cytoplasm)
   Genes: 556268.6.peg.110 and 556268.6.peg.1874

7. DTDP-4-Dehydrorhamnose 3, 5-Epimerase, EC 5.1.3.13
   dTDP-4-dehydro-6-deoxy-alpha-D-glucose(2-) => dTDP-4-dehydro-6-deoxy-L-mannose(2-)  (cytoplasm)
   Genes: 556268.6.peg.2673 or 556268.6.peg.351

8. UDP-N-acetylenolpyruvoylglucosamine reductase, EC 1.1.1.158
   H+ + NADPH + UDP-N-acetyl-3-O-(1-carboxyvinyl)-D-glucosamine => NADP+ + UDP-N-acetylmuramate  (cytoplasm)
   Genes: 556268.6.peg.2057

9. UDP-N-acetylmuramoyl-L-alanine synthetase, EC 6.3.2.8
   L-alanine + ATP + UDP-N-acetylmuramate => ADP + H+ + phosphate + UDP-N-acetylmuramoyl-L-alanine  (cytoplasm)
   Genes: 556268.6.peg.2032

10. UDP-N-acetylmuramoyl-L-alanyl-D-glutamate synthetase, EC 6.3.2.9
   ATP + D-Glutamate + UDP-N-acetylmuramoyl-L-alanine => ADP + H+ + phosphate + UDP-N-acetylmuramoyl-L-alanyl-D-glutamate  (cytoplasm)
   Genes: 556268.6.peg.2035

11. UDP-N-acetylmuramoyl-L-alanyl-D-glutamyl-meso-2,6-diaminopimelate synthetase, EC 6.3.2.13
   meso-2,6-Diaminoheptanedioate + ATP + UDP-N-acetylmuramoyl-L-alanyl-D-glutamate => ADP + H+ + phosphate + UDP-N-acetylmuramoyl-L-alanyl-D-gamma-glutamyl-meso-2,6-diaminopimelate  (cytoplasm)
   Genes: 556268.6.peg.2038

12. UDP-N-acetylmuramoyl-L-alanyl-D-glutamyl-meso-2,6-diaminopimeloyl-D-alanyl-D-alanine synthetase, EC 6.3.2.15
   D-Alanyl-D-alanine + ATP + UDP-N-acetylmuramoyl-L-alanyl-D-gamma-glutamyl-meso-2,6-diaminopimelate => ADP + H+ + phosphate + UDP-N-acetylmuramoyl-L-alanyl-D-glutamyl-meso-2,6-diaminopimeloyl-D-alanyl-D-alanine  (cytoplasm)
   Genes: 556268.6.peg.2037

13. phospho-N-acetylmuramoyl-pentapeptide-transferase (meso-2,6-diaminopimelate), EC 2.7.8.13
   Undecaprenyl phosphate + UDP-N-acetylmuramoyl-L-alanyl-D-glutamyl-meso-2,6-diaminopimeloyl-D-alanyl-D-alanine => Undecaprenyl-diphospho-N-acetylmuramoyl-L-alanyl-D-glutamyl-meso-2,6-diaminopimeloyl-D-alanyl-D-alanine + UMP  (cytoplasm)
   Genes: 556268.6.peg.2036

14. UDP-N-acetylglucosamine-N-acetylmuramyl-(pentapeptide)pyrophosphoryl-undecaprenol N-acetylglucosamine transferase, EC 2.4.1.227
   UDP-N-acetyl-alpha-D-glucosamine(2-) + Undecaprenyl-diphospho-N-acetylmuramoyl-L-alanyl-D-glutamyl-meso-2,6-diaminopimeloyl-D-alanyl-D-alanine => H+ + Undecaprenyl-diphospho-N-acetylmuramoyl-(N-acetylglucosamine)-L-ala-D-glu-meso-2,6-diaminopimeloyl-D-ala-D-ala + UDP  (cytoplasm)
   Genes: 556268.6.peg.2033

15. glutamine synthetase (uaagmda), EC 6.3.1.2
   ATP + Ammonium + Undecaprenyl-diphospho-N-acetylmuramoyl-(N-acetylglucosamine)-L-ala-D-glu-meso-2,6-diaminopimeloyl-D-ala-D-ala => ADP + H+ + phosphate + Undecaprenyl-diphospho-N-acetylmuramoyl-(N-acetylglucosamine)-L-alanyl-D-glutaminyl-meso-2,6-diaminopimeloyl-D-alanyl-D-alanine  (cytoplasm)
   Genes: 556268.6.peg.719

16. Peptidoglycan subunit synthesis
   Peptidoglycan polymer (n-1 subunits) + H+ + Undecaprenyl-diphospho-N-acetylmuramoyl-(N-acetylglucosamine)-L-ala-D-glu-meso-2,6-diaminopimeloyl-D-ala-D-ala => Peptidoglycan polymer (n subunits) + CO2 + Undecaprenyl diphosphate  (cytoplasm)
   Genes: 556268.6.peg.2528

17. undecaprenyl-diphosphatase, EC 3.6.1.27
   H2O + Undecaprenyl diphosphate => H+ + phosphate + Undecaprenyl phosphate  (cytoplasm)
   Genes: 556268.6.peg.2581

18. phospho-N-acetylmuramoyl-pentapeptide-transferase (gamma-glutamate), EC 2.7.8.13
   UDP-N-acetylmuramoyl-L-alanyl-gamma-D-glutamyl-L-lysyl-D-alanyl-D-alanine + Undecaprenyl phosphate => Undecaprenyl-diphospho-N-acetylmuramoyl-L-alanyl-gamma-D-glutamyl-L-lysyl-D-alanyl-D-alanine + UMP  (cytoplasm)
   Genes: 556268.6.peg.2036

19. UDP-N-acetylglucosamine-N-acetylmuramyl-(pentapeptide)pyrophosphoryl-undecaprenol N-acetylglucosamine transferase, EC 2.4.1.227
   Undecaprenyl-diphospho-N-acetylmuramoyl-L-alanyl-gamma-D-glutamyl-L-lysyl-D-alanyl-D-alanine + UDP-N-acetyl-alpha-D-glucosamine(2-) => H+ + Undecaprenyl-diphospho-N-acetylmuramoyl-(N-acetylglucosamine)-L-alanyl-gamma-D-glutamyl-L-lysyl-D-alanyl-D-alanine + UDP  (cytoplasm)
   Genes: 556268.6.peg.2033

20. glutamine synthetase (uaaGgla), EC 6.3.1.2
   ATP + Ammonium + Undecaprenyl-diphospho-N-acetylmuramoyl-(N-acetylglucosamine)-L-alanyl-gamma-D-glutamyl-L-lysyl-D-alanyl-D-alanine => ADP + H+ + phosphate + Undecaprenyl-diphospho-N-acetylmuramoyl-(N-acetylglucosamine)-L-alanyl-D-isoglutaminyl-L-lysyl-D-alanyl-D-alanine  (cytoplasm)
   Genes: 556268.6.peg.719

21. Undecaprenyl diphosphate synthase, EC 2.5.1.31
   Farnesyl diphosphate + 8 Isopentenyl diphosphate => 8 Diphosphate + Undecaprenyl diphosphate  (cytoplasm)

22. URFGTT, EC 2.1.1.-
   2-Octaprenyl-6-methoxy-1,4-benzoquinone + S-Adenosyl-L-methionine => 2-Octaprenyl-3-methyl-6-methoxy-1,4-benzoquinone + S-Adenosyl-L-homocysteine + H+  (cytoplasm)
   Genes: 556268.6.2439_13.peg

Genes: 556268.6.2102_5_4.peg, 556268.6.peg.719, 556268.6.peg.110, 556268.6.peg.1874, 556268.6.peg.2036, 556268.6.peg.2528, 556268.6.874_3.peg, 556268.6.peg.2673, 556268.6.peg.351, 556268.6.peg.2038, 556268.6.peg.2033, 556268.6.peg.2035, 556268.6.peg.2032, 556268.6.peg.2057, 556268.6.peg.2581, 556268.6.peg.2037, 556268.6.2439_13.peg

Subsystem: Cell wall biosynthesis